Organism: Rattus norvegicus (translated from human by orthology)

Regulation collected from pathway and interaction resources:
A6K6Z2 activates [this gene product] [ACSN, SPIKE, Wang; PMID 10492402, 12239572, 15766528, 18280257]
Foxo1 (Forkhead box protein O1) activates [this gene product] [ACSN, Wang; PMID 10492402, 12239572, 15766528, 18280257]
Nfkb1 activates [this gene product] [ACSN, Wang; PMID 10492402, 12239572, 15766528, 18280257]
Mapk11 acts on [this gene product] [PhosphoSite; PMID 23243068, 25578653, 27930699]
A0A8I6A6S0 acts on [this gene product] [PhosphoSite, REACH, RLIMS-P, Sparser, iPTMnet; PMID 25578653, 29099803]
Cdk1 (Cyclin-dependent kinase 1) acts on [this gene product] [PhosphoSite, RLIMS-P, Sparser, iPTMnet; PMID 23243068, 25578653]
D4A0S1 activates [this gene product] [SPIKE; PMID 17360647, 19010791]
Dip2a activates [this gene product] [SIGNOR; PMID 33781892]
Sirt3 activates [this gene product] [SIGNOR; PMID 34929314]
Usp36 activates [this gene product] [Lit-BM-17, SIGNOR; PMID 21268071]
Signalling regulators without a cited paper, each activates [this gene product]: A0A8I6A306, A6IQA5, Rela [Wang]
Signalling regulators without a cited paper, each inhibits [this gene product]: Akt1, Tp53 [Wang]
Sp1 (Transcription factor Sp1) activates (majority of sources) or inhibits [this gene product] [ExTRI, ReMap, SIGNOR, TFactS, TRRD, TRRUST, DoRothEA confidence A; PMID 10669635, 11560779, 11853549, 11912921, 12083788, 12388080, 15706661, 15869407, 16740634, 18779124, 21419216, 22009531, 23500038, 23784082, 23834335, 7702755]
Rela induces transcription of [this gene product] [ExTRI, GEREDB, NTNU.Curated, ReMap, TRRUST, DoRothEA confidence A; PMID 10760955, 11880364, 14515147, 15330761, 16850160, 17085785, 18779124, 19507253, 20061391, 24047462]
Tfap2a represses transcription of [this gene product] [ExTRI, GOA, NTNU.Curated, TRRUST, DoRothEA confidence D; PMID 11278550, 11491651, 11853549, 11912921, 15598343, 18779124, 23500038, 7702755, 9199894]
Nfkb1 induces transcription of [this gene product] [ARACNe-GTEx, ExTRI, TFactS, TRRUST, DoRothEA confidence A; PMID 11880364, 14515147, 15330761, 17085785, 17652337, 18779124, 19507253, 24068327]
A6K6Z2 induces transcription of [this gene product] [DoRothEA-A, ExTRI, IntAct, KEGG, TFactS, TFe, DoRothEA confidence A; PMID 12239572, 15308628, 15674333, 24068327, 24339251]
Rel induces transcription of [this gene product] [ExTRI, GEREDB, TRRUST, DoRothEA confidence D; PMID 11289144, 11880364, 12080470, 16027730, 17072339]
Egr1 induces transcription of [this gene product] [ExTRI, GEREDB, NTNU.Curated, PAZAR, DoRothEA confidence D; PMID 11511524, 11560779, 12083788, 19696404]
A0A0G2JSI8 induces transcription of [this gene product] [ExTRI, HTRIdb; PMID 18829485, 20610535]
Foxo1 (Forkhead box protein O1) induces transcription of [this gene product] [GEREDB, KEGG; PMID 17408630, 18420577]
Nfe2l2 (Nuclear factor erythroid 2-related factor 2) induces transcription of [this gene product] [ExTRI, SIGNOR, TRRUST, DoRothEA confidence D; PMID 18769717, 22493435]
A0A8I6A306 induces transcription of [this gene product] [SIGNOR; PMID 20089851]
A6HNB7 represses transcription of [this gene product] [TRRUST; PMID 18431487]
A6IQA5 induces transcription of [this gene product] [ExTRI, KEGG, TFe, TRRUST, DoRothEA confidence A; PMID 21536589]
Btg2 (Protein BTG2) induces transcription of [this gene product] [SIGNOR; PMID 22493435]
Creb1 (Cyclic AMP-responsive element-binding protein 1) induces transcription of [this gene product] [ExTRI, NTNU.Curated, ReMap, DoRothEA confidence D; PMID 17965603]
D4A0S1 induces transcription of [this gene product] [ExTRI, TFe, DoRothEA confidence A; PMID 19010791]
Foxp3 regulates transcription of [this gene product] [HTRIdb; PMID 20554955]
Jun (Transcription factor Jun) induces transcription of [this gene product] [TFactS, TRRUST, DoRothEA confidence D; PMID 15330761]
Ppara (Peroxisome proliferator-activated receptor alpha) induces transcription of [this gene product] [TRRUST, DoRothEA confidence D; PMID 19958503]
Ppargc1a induces transcription of [this gene product] [SIGNOR; PMID 20089851]
Tfap2c represses transcription of [this gene product] [ExTRI, GOA, PAZAR, DoRothEA confidence D; PMID 11278550]
Phosphorylation at Thr79 by Mapk11 [PhosphoSite]
Phosphorylation at Ser106 by Cdk1 [PhosphoSite, RLIMS-P, Sparser; PMID 23243068, 25578653]; A0A8I6A6S0 [PhosphoSite, REACH, RLIMS-P, Sparser; PMID 25578653, 29099803]; Mapk11 [PhosphoSite]
Binding partners, no direction known: A6K7B1 [KEGG]; Foxo6 [KEGG]; LOC100365839 [HPRD, SPIKE; PMID 16169070]; Nol12 [HPRD, SPIKE; PMID 16169070, 17145710]; Rab4a [HPRD, SPIKE; PMID 123234, 16169070]; Rps3a [HPRD, SPIKE; PMID 16169070]; [this gene product] [HINT, HPRD, Lit-BM-17; PMID 10488113, 10852710, 11580280, 12627943, 1394426, 14638684, 15170341, 16150974, 18044968, 18373354, 19265433, 19822147, 28461152, 28711502, 33824320, 37839702, 8495200, 8605177, 9537987, 9537988, 2738919, 21988832]; Sun1 [HPRD, SPIKE; PMID 16169070]

Target: Sod2
Identifier: P07895
Protein name: Superoxide dismutase [Mn], mitochondrial